L-phenylalanine biosynthesis in Paralcaligenes ureilyticus

Class: Amino-acid biosynthesis. Proteins placed by automatic annotation (unreviewed entries).

Sub-pathway: phenylpyruvate from prephenate
Step 1 of 1: prephenate dehydratase (EC 4.2.1.51); chorismate mutase (EC 5.4.99.5). Genes: EDC26_107155 (A0A4V2UYE6)
  prephenate + H(+) = 3-phenylpyruvate + CO2 + H2O [RHEA:21648]
  chorismate = prephenate [RHEA:13897]
